Target: LINC02908
Organism: Homo sapiens
Evidence: text mining, prediction, high-throughput screens or automatic expansion of pathway diagrams; not curated as such by hand
Identifier: Q6ZV77
Protein name: Putative uncharacterized protein LINC02908

Text-mined or predicted regulation:
Transcription factors without a cited paper, each regulates transcription of LINC02908: CEBPA, EGR1, TAL1, TFAP2C, VDR [PAZAR, DoRothEA confidence D]; CTCF [ENCODE-proximal, PAZAR, DoRothEA confidence D]

Intercellular roles and location: intracellular